Glycine, serine and threonine metabolism - Komagataella phaffii
KEGG pathway ppa00260
Organism: Komagataella phaffii (Eukaryotes > Fungi > Ascomycetes > Pichiomycetes)
Derived from the reference map by orthology, which does not show that the pathway is active here.
Class: Metabolism > Amino acid metabolism

## Threonine biosynthesis, aspartate => homoserine => threonine (module M00018, complete in this genome)
Step 1: L-Aspartate => 4-Phospho-L-aspartate. ATP + L-Aspartate <=> ADP + 4-Phospho-L-aspartate (R00480, EC 2.7.2.4). Catalysed by aspartate kinase: PAS_chr4_0150.
Step 2: 4-Phospho-L-aspartate => L-Aspartate 4-semialdehyde. L-Aspartate 4-semialdehyde + Orthophosphate + NADP+ <=> 4-Phospho-L-aspartate + NADPH + H+ (R02291, EC 1.2.1.11). Catalysed by aspartate-semialdehyde dehydrogenase: PAS_chr3_0471.
Step 3: L-Aspartate 4-semialdehyde <=> L-Homoserine. L-Homoserine + NAD+ <=> L-Aspartate 4-semialdehyde + NADH + H+ (R01773, EC 1.1.1.3). Catalysed by homoserine dehydrogenase: PAS_chr1-4_0049. Alternatively: L-Homoserine + NADP+ <=> L-Aspartate 4-semialdehyde + NADPH + H+ (R01775, EC 1.1.1.3). Catalysed by homoserine dehydrogenase: PAS_chr1-4_0049.
Step 4: L-Homoserine => O-Phospho-L-homoserine. ATP + L-Homoserine <=> ADP + O-Phospho-L-homoserine (R01771, EC 2.7.1.39). Catalysed by homoserine kinase: PAS_chr3_0899.
Step 5: O-Phospho-L-homoserine => L-Threonine. O-Phospho-L-homoserine + H2O <=> L-Threonine + Orthophosphate (R01466, EC 4.2.3.1). Catalysed by threonine synthase: PAS_chr2-1_0269.

## Serine biosynthesis, glycerate-3P => serine (module M00020, complete in this genome)
Step 1: 3-Phospho-D-glycerate <=> 3-Phosphonooxypyruvate. 3-Phospho-D-glycerate + NAD+ <=> 3-Phosphonooxypyruvate + NADH + H+ (R01513, EC 1.1.1.95). Catalysed by D-3-phosphoglycerate dehydrogenase / 2-oxoglutarate reductase: PAS_chr2-1_0657.
Step 2: 3-Phosphonooxypyruvate <=> O-Phospho-L-serine. O-Phospho-L-serine + 2-Oxoglutarate <=> 3-Phosphonooxypyruvate + L-Glutamate (R04173, EC 2.6.1.52). Catalysed by phosphoserine aminotransferase: PAS_chr3_0566.
Step 3: O-Phospho-L-serine => L-Serine. O-Phospho-L-serine + H2O <=> L-Serine + Orthophosphate (R00582, EC 3.1.3.3). Catalysed by phosphoserine phosphatase: PAS_chr4_0285.

## Glycine cleavage system (module M00621, complete in this genome)
Step 1: Glycine + Lipoylprotein <=> [Protein]-S8-aminomethyldihydrolipoyllysine + CO2 (R03425, EC 1.4.4.2). Catalysed by glycine cleavage system P protein (glycine dehydrogenase): PAS_FragB_0053.
Step 2: [Protein]-S8-aminomethyldihydrolipoyllysine + Tetrahydrofolate <=> Dihydrolipoylprotein + 5,10-Methylenetetrahydrofolate + Ammonia (R04125, EC 2.1.2.10). Catalysed by glycine cleavage system T protein (aminomethyltransferase): PAS_chr2-2_0492.
Step 3: Dihydrolipoylprotein => Lipoylprotein. Dihydrolipoylprotein + NAD+ <=> Lipoylprotein + NADH + H+ (R03815, EC 1.8.1.4). Catalysed by dihydrolipoyl dehydrogenase: PAS_chr2-2_0048.
Step 4: From the substrate of step 2: Glycine + Tetrahydrofolate => Ammonia + 5,10-Methylenetetrahydrofolate. Glycine + Tetrahydrofolate + NAD+ <=> 5,10-Methylenetetrahydrofolate + Ammonia + CO2 + NADH + H+ (R01221, EC 1.4.1.27). Catalysed by glycine cleavage system P protein (glycine dehydrogenase): PAS_FragB_0053; dihydrolipoyl dehydrogenase: PAS_chr2-2_0048; glycine cleavage system T protein (aminomethyltransferase): PAS_chr2-2_0492; glycine cleavage system H protein: PAS_FragB_0009.

## Cysteine biosynthesis, homocysteine + serine => cysteine (module M00338, complete in this genome)
Step 1: L-Serine + L-Homocysteine => L-Cystathionine. L-Serine + L-Homocysteine <=> L-Cystathionine + H2O (R01290, EC 4.2.1.22). Catalysed by cystathionine beta-synthase: PAS_chr2-2_0137.
Step 2: L-Cystathionine <=> L-Cysteine. L-Cystathionine + H2O <=> L-Cysteine + Ammonia + 2-Oxobutanoate (R01001, EC 4.4.1.1). Catalysed by cystathionine gamma-lyase: PAS_chr1-4_0489.

## Further reactions
  Glycine <=> L-Serine. 5,10-Methylenetetrahydrofolate + Glycine + H2O <=> Tetrahydrofolate + L-Serine (R00945, EC 2.1.2.1). Catalysed by glycine hydroxymethyltransferase: PAS_chr4_0415, PAS_chr4_0587.
  L-Serine => Pyruvate. L-Serine <=> Pyruvate + Ammonia (R00220, EC 4.3.1.17, 4.3.1.19). Catalysed by threonine dehydratase: PAS_chr1-4_0243; L-serine/L-threonine ammonia-lyase: PAS_chr2-2_0408.
  L-Threonine <=> Glycine. L-Threonine <=> Glycine + Acetaldehyde (R00751, EC 4.1.2.48). Catalysed by threonine aldolase: PAS_chr4_0112.
  Glycine => Glyoxylate. Glycine + H2O + Oxygen <=> Glyoxylate + Ammonia + Hydrogen peroxide (R00366, EC 1.4.3.3). Catalysed by D-amino-acid oxidase: PAS_chr3_0406, PAS_chr3_1033.
  Aminoacetone => Methylglyoxal. Aminoacetone + H2O + Oxygen <=> Methylglyoxal + Ammonia + Hydrogen peroxide (R02529, EC 1.4.3.21). Catalysed by primary-amine oxidase: PAS_chr1-4_0441, PAS_chr2-1_0307, PAS_chr4_0621.
  Glycine <=> Glyoxylate. Glycine + 2-Oxoglutarate <=> Glyoxylate + L-Glutamate (R00372, EC 2.6.1.44). Catalysed by alanine-glyoxylate transaminase / serine-glyoxylate transaminase / serine-pyruvate transaminase: PAS_chr4_0416.
  Glycine => 5-Aminolevulinate. Succinyl-CoA + Glycine <=> 5-Aminolevulinate + CoA + CO2 (R00830, EC 2.3.1.37). Catalysed by 5-aminolevulinate synthase: PAS_chr2-1_0716.
  Glycine <=> L-Allothreonine. L-Allothreonine <=> Glycine + Acetaldehyde (R06171, EC 4.1.2.48). Catalysed by threonine aldolase: PAS_chr4_0112.
  L-Allothreonine => L-2-Amino-3-oxobutanoic acid. L-Allothreonine + NADP+ <=> L-2-Amino-3-oxobutanoic acid + NADPH + H+ (R10851, EC 1.1.1.381). Catalysed by 3-hydroxy acid dehydrogenase / malonic semialdehyde reductase: PAS_chr3_0349.
  L-Threonine => 2-Oxobutanoate. L-Threonine <=> 2-Oxobutanoate + Ammonia (R00996, EC 4.3.1.19). Catalysed by threonine dehydratase: PAS_chr1-4_0243; L-serine/L-threonine ammonia-lyase: PAS_chr2-2_0408.
  L-Serine <=> Hydroxypyruvate. L-Serine + Pyruvate <=> Hydroxypyruvate + L-Alanine (R00585, EC 2.6.1.51). Catalysed by alanine-glyoxylate transaminase / serine-glyoxylate transaminase / serine-pyruvate transaminase: PAS_chr4_0416.
  L-Serine <=> Glycine. L-Serine + Glyoxylate <=> Hydroxypyruvate + Glycine (R00588, EC 2.6.1.45). Catalysed by alanine-glyoxylate transaminase / serine-glyoxylate transaminase / serine-pyruvate transaminase: PAS_chr4_0416.
  D-Serine <=> Pyruvate. D-Serine <=> Pyruvate + Ammonia (R00221, EC 4.3.1.18). Catalysed by D-serine ammonia-lyase: PAS_chr3_0186.
  L-Serine => L-Cysteine. L-Serine + Hydrogen sulfide <=> L-Cysteine + H2O (R00891, EC 4.2.1.22). Catalysed by cystathionine beta-synthase: PAS_chr2-2_0137.
  L-Serine => Phosphatidylserine. CDP-diacylglycerol + L-Serine <=> CMP + Phosphatidylserine (R01800, EC 2.7.8.8). Catalysed by CDP-diacylglycerol---serine O-phosphatidyltransferase: PAS_chr1-1_0420.
  L-Serine => L-Tryptophan. L-Serine + Indoleglycerol phosphate <=> L-Tryptophan + D-Glyceraldehyde 3-phosphate + H2O (R02722, EC 4.2.1.20). Catalysed by tryptophan synthase: PAS_chr2-1_0679; tryptophan synthase beta chain: PAS_chr3_0634.
  D-Glycerate => 3-Phospho-D-glycerate. ATP + D-Glycerate <=> ADP + 3-Phospho-D-glycerate (R01514, EC 2.7.1.31). Catalysed by D-glycerate 3-kinase: PAS_chr4_0938.
  2-Phospho-D-glycerate <=> 3-Phospho-D-glycerate (R01518, EC 5.4.2.11). Catalysed by 2,3-bisphosphoglycerate-dependent phosphoglycerate mutase: PAS_chr3_0693, PAS_chr3_0826.

## Modules complete in this genome
  Serine biosynthesis, glycerate-3P => serine (M00020)
  Cysteine biosynthesis, homocysteine + serine => cysteine (M00338)
  Threonine biosynthesis, aspartate => homoserine => threonine (M00018)
  Glycine cleavage system (M00621)
